Organism: Janibacter alkaliphilus. Proteins placed by automatic annotation (unreviewed entries).

Sub-pathway: cob(II)yrinate a,c-diamide from precorrin-2 (aerobic route)
Step 9 of 10: hydrogenobyrinic acid a,c-diamide synthase (glutamine-hydrolyzing) (EC 6.3.5.9). Genes: cobB (BJY28_002092, A0A852XA50)
  hydrogenobyrinate + 2 L-glutamine + 2 ATP + 2 H2O = hydrogenobyrinate a,c-diamide + 2 L-glutamate + 2 ADP + 2 phosphate + 2 H(+) [RHEA:12544]

Sub-pathway: adenosylcobalamin from cob(II)yrinate a,c-diamide
Step 2 of 7: corrinoid adenosyltransferase (EC 2.5.1.17). Genes: BJY28_001905 (A0A852X302)
  2 cob(II)yrinate a,c diamide + reduced [electron-transfer flavoprotein] + 2 ATP = 2 adenosylcob(III)yrinate a,c-diamide + 2 triphosphate + oxidized [electron-transfer flavoprotein] + 3 H(+) [RHEA:11528]
  2 cob(II)alamin + reduced [electron-transfer flavoprotein] + 2 ATP = 2 adenosylcob(III)alamin + 2 triphosphate + oxidized [electron-transfer flavoprotein] + 3 H(+) [RHEA:28671]
Step 5 of 7: adenosylcobinamide-phosphate guanylyltransferase (EC 2.7.7.62); adenosylcobinamide kinase (EC 2.7.1.156). Genes: BJY28_002089 (A0A852X813)
  adenosylcob(III)inamide phosphate + GTP + H(+) = adenosylcob(III)inamide-GDP + diphosphate [RHEA:22712]
  adenosylcob(III)inamide + GTP = adenosylcob(III)inamide phosphate + GDP + H(+) [RHEA:15765]
  adenosylcob(III)inamide + ATP = adenosylcob(III)inamide phosphate + ADP + H(+) [RHEA:15769]
Step 7 of 7: adenosylcobinamide-GDP ribazoletransferase (EC 2.7.8.26). Genes: cobS (BJY28_002090, A0A852XGT2)
  alpha-ribazole + adenosylcob(III)inamide-GDP = adenosylcob(III)alamin + GMP + H(+) [RHEA:16049]
  alpha-ribazole 5'-phosphate + adenosylcob(III)inamide-GDP = adenosylcob(III)alamin 5'-phosphate + GMP + H(+) [RHEA:23560]

Not placed at a step:
Other members. Genes: BJY28_002095 (A0A852X3I5), cobD (BJY28_002088, A0A852X3Z6), BJY28_002108 (A0A852X422), BJY28_002096 (A0A852X5B0), BJY28_002087 (A0A852X5B5), BJY28_002107 (A0A852X5D3), cbiM (BJY28_002099, A0A852X825), cobQ (BJY28_002113, A0A852XB68), cbiN (BJY28_002100, A0A852XGU2)

Pathway: adenosylcobalamin biosynthesis (cofactor biosynthesis) in Janibacter alkaliphilus.
